Pathway: Amino sugar and nucleotide sugar metabolism - Saccharophagus degradans
KEGG pathway sde00520
Organism: Saccharophagus degradans (Prokaryotes > Bacteria > other Gammaproteobacteria > Saccharophagus)
The steps and any description are KEGG's general ones. This genome's genes are matched to them by orthology.
Class: Metabolism > Glycan biosynthesis and metabolism

UDP-MurNAc biosynthesis, Fru-6P => UDP-MurNAc (module M00995, complete in this genome)
1. D-Fructose 6-phosphate => D-Glucosamine 6-phosphate. L-Glutamine + D-Fructose 6-phosphate <=> L-Glutamate + D-Glucosamine 6-phosphate (R00768, EC 2.6.1.16). Catalysed by glutamine---fructose-6-phosphate transaminase (isomerizing): Sde_3948, Sde_3041.
2. D-Glucosamine 6-phosphate <=> alpha-D-Glucosamine 1-phosphate. alpha-D-Glucosamine 1-phosphate <=> D-Glucosamine 6-phosphate (R02060, EC 5.4.2.10). Catalysed by phosphoglucosamine mutase: Sde_2718.
3. alpha-D-Glucosamine 1-phosphate => N-Acetyl-alpha-D-glucosamine 1-phosphate. Acetyl-CoA + alpha-D-Glucosamine 1-phosphate <=> CoA + N-Acetyl-alpha-D-glucosamine 1-phosphate (R05332, EC 2.3.1.157). Catalysed by bifunctional UDP-N-acetylglucosamine pyrophosphorylase / glucosamine-1-phosphate N-acetyltransferase: Sde_3959.
4. N-Acetyl-alpha-D-glucosamine 1-phosphate => UDP-N-acetyl-alpha-D-glucosamine. UTP + N-Acetyl-alpha-D-glucosamine 1-phosphate <=> Diphosphate + UDP-N-acetyl-alpha-D-glucosamine (R00416, EC 2.7.7.23). Catalysed by bifunctional UDP-N-acetylglucosamine pyrophosphorylase / glucosamine-1-phosphate N-acetyltransferase: Sde_3959.
5. UDP-N-acetyl-alpha-D-glucosamine => UDP-N-acetyl-3-(1-carboxyvinyl)-D-glucosamine. Phosphoenolpyruvate + UDP-N-acetyl-alpha-D-glucosamine <=> UDP-N-acetyl-3-(1-carboxyvinyl)-D-glucosamine + Orthophosphate (R00660, EC 2.5.1.7). Catalysed by UDP-N-acetylglucosamine 1-carboxyvinyltransferase: Sde_3170.
6. UDP-N-acetyl-3-(1-carboxyvinyl)-D-glucosamine => UDP-N-acetylmuramate. UDP-N-acetylmuramate + NAD+ <=> UDP-N-acetyl-3-(1-carboxyvinyl)-D-glucosamine + NADH + H+ (R03191, EC 1.3.1.98). Catalysed by UDP-N-acetylmuramate dehydrogenase: Sde_2056. Alternatively: UDP-N-acetylmuramate + NADP+ <=> UDP-N-acetyl-3-(1-carboxyvinyl)-D-glucosamine + NADPH + H+ (R03192, EC 1.3.1.98). Catalysed by UDP-N-acetylmuramate dehydrogenase: Sde_2056.

UDP-MurNAc biosynthesis, anhMurNAc => UDP-MurNAc (module M00996, complete in this genome)
1. 1,6-Anhydro-N-acetyl-beta-muramate => N-Acetylmuramic acid 6-phosphate. ATP + 1,6-Anhydro-N-acetyl-beta-muramate + H2O <=> ADP + N-Acetylmuramic acid 6-phosphate (R12755, EC 2.7.1.170). Catalysed by anhydro-N-acetylmuramic acid kinase: Sde_1086.
2. N-Acetylmuramic acid 6-phosphate => N-Acetylmuramate. N-Acetylmuramic acid 6-phosphate + H2O <=> N-Acetylmuramate + Orthophosphate (R11785, EC 3.1.3.105). Catalysed by N-acetyl-D-muramate 6-phosphate phosphatase: Sde_2151.
3. N-Acetylmuramate => N-Acetylmuramic acid alpha-1-phosphate. N-Acetylmuramate + ATP <=> N-Acetylmuramic acid alpha-1-phosphate + ADP (R11024, EC 2.7.1.221). Catalysed by N-acetylmuramate 1-kinase: Sde_0741.
4. N-Acetylmuramic acid alpha-1-phosphate => UDP-N-acetylmuramate. N-Acetylmuramic acid alpha-1-phosphate + UTP <=> UDP-N-acetylmuramate + Diphosphate (R11025, EC 2.7.7.99). Catalysed by N-acetyl-alpha-D-muramate 1-phosphate uridylyltransferase: Sde_0742.

UDP-Glc biosynthesis, Glc => UDP-Glc (module M00549, complete in this genome)
1. alpha-D-Glucose => alpha-D-Glucose 6-phosphate. ATP + alpha-D-Glucose <=> ADP + alpha-D-Glucose 6-phosphate (R01786, EC 2.7.1.2). Catalysed by glucokinase: Sde_1018.
2. alpha-D-Glucose 6-phosphate <=> D-Glucose 1-phosphate. D-Glucose 1-phosphate <=> alpha-D-Glucose 6-phosphate (R00959, EC 5.4.2.2). Catalysed by phosphoglucomutase: Sde_1254; phosphomannomutase / phosphoglucomutase: Sde_3676.
3. D-Glucose 1-phosphate <=> UDP-glucose. UTP + D-Glucose 1-phosphate <=> Diphosphate + UDP-glucose (R00289, EC 2.7.7.9). Catalysed by UTP--glucose-1-phosphate uridylyltransferase: Sde_1000.

UDP-Gal biosynthesis, Gal => UDP-Gal (module M00554, complete in this genome)
1. alpha-D-Galactose => alpha-D-Galactose 1-phosphate. ATP + alpha-D-Galactose <=> ADP + alpha-D-Galactose 1-phosphate (R01092, EC 2.7.1.6). Catalysed by galactokinase: Sde_1097.
2. alpha-D-Galactose 1-phosphate <=> UDP-alpha-D-galactose. UDP-glucose + alpha-D-Galactose 1-phosphate <=> D-Glucose 1-phosphate + UDP-alpha-D-galactose (R00955, EC 2.7.7.12). Catalysed by UDPglucose--hexose-1-phosphate uridylyltransferase: Sde_1098.

UDP-GlcA/GalA biosynthesis, UDP-Glc => UDP-GlcA => UDP-GalA (module M00999, complete in this genome)
1. UDP-glucose => UDP-glucuronate. UDP-glucose + H2O + 2 NAD+ <=> UDP-glucuronate + 2 NADH + 2 H+ (R00286, EC 1.1.1.22). Catalysed by UDPglucose 6-dehydrogenase: Sde_2115.
2. UDP-glucuronate <=> UDP-D-galacturonate (R01385, EC 5.1.3.6). Catalysed by UDP-glucuronate 4-epimerase: Sde_0618.

GDP-Man biosynthesis, Man => GDP-Man (module M01015, partly present)
1. D-Mannose => D-Mannose 6-phosphate. Reaction R01326. No gene is listed for this step.
2. D-Mannose 6-phosphate <=> D-Mannose 1-phosphate (R01818, EC 5.4.2.8). Catalysed by phosphomannomutase: Sde_1001; phosphomannomutase / phosphoglucomutase: Sde_3676.
3. D-Mannose 1-phosphate <=> GDP-mannose. GTP + D-Mannose 1-phosphate <=> Diphosphate + GDP-mannose (R00885, EC 2.7.7.13). Catalysed by mannose-1-phosphate guanylyltransferase: Sde_2134.

Further reactions
  UDP-glucose <=> UDP-alpha-D-galactose (R00291, EC 5.1.3.2). Catalysed by UDP-glucose 4-epimerase: Sde_0734.
  Chitin => N-Acetyl-D-glucosamine. Chitin + H2O <=> N-Acetyl-D-glucosamine + Chitin (R01206, EC 3.2.1.14). Catalysed by chitinase: chi18A (Sde_1704), chi18C (Sde_3605).
  N-Acetyl-D-glucosamine 6-phosphate => D-Glucosamine 6-phosphate. N-Acetyl-D-glucosamine 6-phosphate + H2O <=> D-Glucosamine 6-phosphate + Acetate (R02059, EC 3.5.1.25). Catalysed by N-acetylglucosamine-6-phosphate deacetylase: nag9A (Sde_3040).
  N-Acetyl-D-glucosamine => N-Acetyl-alpha-D-glucosamine 1-phosphate. N-Acetyl-D-glucosamine + ATP <=> N-Acetyl-alpha-D-glucosamine 1-phosphate + ADP (R08968, EC 2.7.1.162, 2.7.1.-). Catalysed by N-acetylmuramate 1-kinase: Sde_0741.
  D-Glucosamine => D-Glucosamine 6-phosphate. ATP + D-Glucosamine <=> ADP + D-Glucosamine 6-phosphate (R01961, EC 2.7.1.8). Catalysed by glucosamine kinase: Sde_3036.
  Chitin => Chitobiose. Chitin + H2O <=> Chitobiose + Chitin (R02334, EC 3.2.1.14). Catalysed by chitinase: chi18A, chi18C.
  Chitobiose => N-Acetyl-D-glucosamine. Chitobiose + H2O <=> 2 N-Acetyl-D-glucosamine (R00022, EC 3.2.1.52). Catalysed by beta-N-acetylhexosaminidase: hex3C (Sde_1790); hexosaminidase: hex18A (Sde_3037), hex18B (Sde_3271).
  alpha-D-Glucose 6-phosphate <=> beta-D-Fructose 6-phosphate (R02740, EC 5.3.1.9). Catalysed by glucose-6-phosphate isomerase: Sde_1006.
  alpha-D-Glucose 6-phosphate <=> D-Fructose 6-phosphate (R13199, EC 5.3.1.9). Catalysed by glucose-6-phosphate isomerase: Sde_1006.
  D-Glucose 1-phosphate <=> ADP-glucose. ATP + D-Glucose 1-phosphate <=> Diphosphate + ADP-glucose (R00948, EC 2.7.7.27). Catalysed by glucose-1-phosphate adenylyltransferase: Sde_0990.
  1,4-beta-D-Xylan => D-Xylose. D-Xylose + 1,4-beta-D-Xylan <=> 1,4-beta-D-Xylan + H2O (R01433, EC 3.2.1.37). Catalysed by xylan 1,4-beta-xylosidase: arb43H (Sde_0598), arb43I (Sde_1655).
  Arabinan => L-Arabinose. Arabinan + H2O <=> Arabinan + L-Arabinose (R01762, EC 3.2.1.55). Catalysed by alpha-L-arabinofuranosidase: arb51A (Sde_1767).
  GDP-L-fucose <=> GDP-4-dehydro-6-deoxy-D-mannose. GDP-L-fucose + NADP+ <=> GDP-4-dehydro-6-deoxy-D-mannose + NADPH + H+ (R05692, EC 1.1.1.271). Catalysed by GDP-L-fucose synthase: Sde_2116.
  D-Fructose => D-Fructose 6-phosphate. ATP + D-Fructose <=> ADP + D-Fructose 6-phosphate (R00760, EC 2.7.1.4). Catalysed by fructokinase: Sde_2639, Sde_3962.

Other genes on the map
  Sde_0872: oxidoreductase-like protein [K13016; EC 1.1.1.335]
  Sde_0871: oxidoreductase, Gfo/Idh/MocA family/transferase hexapeptide repeat protein [K13018; EC 2.3.1.201]
  Sde_0619: UDP-glucose/GDP-mannose dehydrogenase [K02474; EC 1.1.1.136, 1.1.1.-]
  Sde_2117: GDP-mannose 4,6-dehydratase [K01711; EC 4.2.1.47]

Modules complete in this genome
  UDP-Glc biosynthesis, Glc => UDP-Glc (M00549)
  UDP-Gal biosynthesis, Gal => UDP-Gal (M00554)
  UDP-GlcNAc biosynthesis, prokaryotes, Fru-6P => UDP-GlcNAc (M00909)
  UDP-MurNAc biosynthesis, Fru-6P => UDP-MurNAc (M00995)
  UDP-GlcA/GalA biosynthesis, UDP-Glc => UDP-GlcA => UDP-GalA (M00999)
  UDP-MurNAc biosynthesis, anhMurNAc => UDP-MurNAc (M00996)
